Beta-ketoadipate pathway in Halomonas urumqiensis

Class: Aromatic compound metabolism. Proteins placed by automatic annotation (unreviewed entries).

Sub-pathway: 5-oxo-4,5-dihydro-2-furylacetate from catechol
Step 1 of 3: catechol 1,2-dioxygenase (EC 1.13.11.1). Genes: catA (C1H70_08515, A0A2N7UJB3)
  catechol + O2 = cis,cis-muconate + 2 H(+) [RHEA:23852]
Step 3 of 3: muconolactone Delta-isomerase (EC 5.3.3.4). Genes: catC (C1H70_08490, A0A2N7UJA5)
  (S)-muconolactone = (4,5-dihydro-5-oxofuran-2-yl)-acetate [RHEA:12348]
